Formaldehyde degradation in Limnoglobus roseus

Class: One-carbon metabolism. Proteins placed by automatic annotation (unreviewed entries).

Sub-pathway: formate from formaldehyde (H(4)MPT route)
Step 3 of 5: methenyltetrahydromethanopterin cyclohydrolase (EC 3.5.4.27). Genes: mch (PX52LOC_02773, A0A5C1ACG9)
  5,10-methenyl-5,6,7,8-tetrahydromethanopterin + H2O = N(5)-formyl-5,6,7,8-tetrahydromethanopterin + H(+) [RHEA:19053]
Step 4 of 5: formylmethanofuran--tetrahydromethanopterin N-formyltransferase (EC 2.3.1.101). Genes: fhcD (PX52LOC_07047, A0A5C1AP95)
  N-formylmethanofuran + 5,6,7,8-tetrahydromethanopterin + H(+) = N(5)-formyl-5,6,7,8-tetrahydromethanopterin + methanofuran [RHEA:18061]
